# Quorum sensing - Candidatus Solibacter usitatus
KEGG pathway sus02024
Organism: Candidatus Solibacter usitatus (Prokaryotes > Bacteria > Acidobacteriota > Solibacter)
Derived from the reference map by orthology, which does not show that the pathway is active here.
Class: Cellular Processes > Cellular community - prokaryotes

[Genes]
  Acid_0132: conserved hypothetical protein [K03666]
  Acid_1162: RNA-binding protein Hfq [K03666]
  Acid_2761: glycosyl transferase, family 28 [K18101; EC 2.4.1.-]
  Acid_5222: glycosyl transferase, family 28 [K18101; EC 2.4.1.-]
  Acid_6840: glycosyl transferase, family 28 [K18101; EC 2.4.1.-]
  Acid_5467: 3-deoxy-D-arabinoheptulosonate-7-phosphate synthase [K01626; EC 2.5.1.54]
  Acid_0071: two component transcriptional regulator, winged helix family [K07667]
  Acid_1835: amino acid permease-associated region [K20265]
  Acid_2296: amino acid permease-associated region [K20265]
  Acid_3895: Antibiotic biosynthesis monooxygenase [K11530; EC 5.3.1.32]
  Acid_6083: Extracellular ligand-binding receptor [K01999]
  Acid_1327: AMP-dependent synthetase and ligase [K01897; EC 6.2.1.3]
  Acid_5700: AMP-dependent synthetase and ligase [K01897; EC 6.2.1.3]
  Acid_7444: AMP-dependent synthetase and ligase [K01897; EC 6.2.1.3]
  Acid_1315: transcriptional regulator, Crp/Fnr family [K10914]
  Acid_3184: transcriptional regulator, Crp/Fnr family [K10914]
  Acid_6161: transcriptional regulator, Crp/Fnr family [K10914]
  Acid_6188: transcriptional regulator, Crp/Fnr family [K10914]
  Acid_7867: transcriptional regulator, Crp/Fnr family [K10914]
  Acid_2182: GTP cyclohydrolase II [K01497; EC 3.5.4.25]
  Acid_4222: 5-amino-6-(5-phosphoribosylamino)uracil reductase / diaminohydroxyphosphoribosylaminopyrimidine deaminase [K11752; EC 3.5.4.26, 1.1.1.193]
  Acid_3407: RND efflux system, outer membrane lipoprotein, NodT family [K18139]
  Acid_5483: outer membrane efflux protein [K18139]
  Acid_5794: RND efflux system, outer membrane lipoprotein, NodT family [K18139]
  Acid_6949: RND efflux system, outer membrane lipoprotein, NodT family [K18139]
  Acid_7834: RND efflux system, outer membrane lipoprotein, NodT family [K18139]
  Acid_3456: extracellular solute-binding protein, family 5 [K02035]
  Acid_7875: extracellular solute-binding protein, family 5 [K02035]
  Acid_3458: binding-protein-dependent transport systems inner membrane component [K02033]
  Acid_3457: binding-protein-dependent transport systems inner membrane component [K02034]
  Acid_3460: ABC transporter related protein [K02031]
  Acid_3459: ABC transporter related [K02032]
  Acid_1436: tagatose-bisphosphate aldolase [K01635; EC 4.1.2.40]
  Acid_1090: protein translocase subunit yidC [K03217]
  Acid_6324: preprotein translocase, SecE subunit [K03073]
  Acid_6765: protein translocase subunit secG [K03075]
  Acid_5098: protein translocase subunit secY/sec61 alpha [K03076]
  Acid_1277: protein translocase subunit yajC [K03210]
  Acid_4491: protein translocase subunit secA [K03070; EC 7.4.2.8]
  Acid_4221: signal recognition particle-docking protein FtsY [K03110]
  Acid_2573: signal recognition particle subunit FFH/SRP54 (srp54) [K03106; EC 3.6.5.4]
  Acid_6235: Phospholipase C [K01114; EC 3.1.4.3]
  Acid_7328: Phospholipase C [K01114; EC 3.1.4.3]
